Pathway: Valine, leucine and isoleucine biosynthesis - Gordonia amarae
KEGG pathway gam00290
Organism: Gordonia amarae (Prokaryotes > Bacteria > Actinomycetota > Gordonia)
Derived from the reference map by orthology, which does not show that the pathway is active here.
Only part of this genome's gene assignments is listed here.
Class: Metabolism > Amino acid metabolism

Valine/isoleucine biosynthesis, pyruvate => valine / 2-oxobutanoate => isoleucine (module M00019, complete in this genome)
1) Pyruvate => (S)-2-Acetolactate. (S)-2-Acetolactate + CO2 <=> 2 Pyruvate (R00226, EC 2.2.1.6). Catalysed by acetolactate synthase I/II/III large subunit: GII34_15560, GII34_16405; acetolactate synthase I/III small subunit: ilvN (GII34_15555).
2) (S)-2-Acetolactate <=> 3-Hydroxy-3-methyl-2-oxobutanoic acid (R05071, EC 1.1.1.86). Catalysed by ketol-acid reductoisomerase: ilvC (GII34_15550).
3) 3-Hydroxy-3-methyl-2-oxobutanoic acid <=> (R)-2,3-Dihydroxy-3-methylbutanoate. (R)-2,3-Dihydroxy-3-methylbutanoate + NADP+ <=> 3-Hydroxy-3-methyl-2-oxobutanoic acid + NADPH + H+ (R04440, EC 1.1.1.86). Catalysed by ketol-acid reductoisomerase: ilvC.
* Alternative to steps 2-3: (S)-2-Acetolactate => (R)-2,3-Dihydroxy-3-methylbutanoate. (R)-2,3-Dihydroxy-3-methylbutanoate + NADP+ <=> (S)-2-Acetolactate + NADPH + H+ (R04439, EC 1.1.1.86). Catalysed by ketol-acid reductoisomerase: ilvC.
4) (R)-2,3-Dihydroxy-3-methylbutanoate => 3-Methyl-2-oxobutanoic acid. (R)-2,3-Dihydroxy-3-methylbutanoate <=> 3-Methyl-2-oxobutanoic acid + H2O (R04441, EC 4.2.1.9). Catalysed by dihydroxy-acid dehydratase: ilvD (GII34_15570).
5) 3-Methyl-2-oxobutanoic acid => L-Valine. L-Valine + 2-Oxoglutarate <=> 3-Methyl-2-oxobutanoic acid + L-Glutamate (R01214, EC 2.6.1.42). Catalysed by branched-chain amino acid aminotransferase: GII34_14595.
6) New starting compound: 2-Oxobutanoate => (S)-2-Aceto-2-hydroxybutanoate. Pyruvate + 2-Oxobutanoate <=> (S)-2-Aceto-2-hydroxybutanoate + CO2 (R08648, EC 2.2.1.6). Catalysed by acetolactate synthase I/II/III large subunit: GII34_15560, GII34_16405; acetolactate synthase I/III small subunit: ilvN.
7) (S)-2-Aceto-2-hydroxybutanoate <=> (R)-3-Hydroxy-3-methyl-2-oxopentanoate (R05069, EC 1.1.1.86). Catalysed by ketol-acid reductoisomerase: ilvC.
8) (R)-3-Hydroxy-3-methyl-2-oxopentanoate <=> (R)-2,3-Dihydroxy-3-methylpentanoate. (R)-2,3-Dihydroxy-3-methylpentanoate + NADP+ <=> (R)-3-Hydroxy-3-methyl-2-oxopentanoate + NADPH + H+ (R05068, EC 1.1.1.86). Catalysed by ketol-acid reductoisomerase: ilvC.
9) (R)-2,3-Dihydroxy-3-methylpentanoate => (S)-3-Methyl-2-oxopentanoic acid. (R)-2,3-Dihydroxy-3-methylpentanoate <=> (S)-3-Methyl-2-oxopentanoic acid + H2O (R05070, EC 4.2.1.9). Catalysed by dihydroxy-acid dehydratase: ilvD.
10) (S)-3-Methyl-2-oxopentanoic acid => L-Isoleucine. L-Isoleucine + 2-Oxoglutarate <=> (S)-3-Methyl-2-oxopentanoic acid + L-Glutamate (R02199, EC 2.6.1.42). Catalysed by branched-chain amino acid aminotransferase: GII34_14595.

Leucine biosynthesis, 2-oxoisovalerate => 2-oxoisocaproate (module M00432, complete in this genome)
1) 3-Methyl-2-oxobutanoic acid + Acetyl-CoA => alpha-Isopropylmalate. alpha-Isopropylmalate + CoA <=> Acetyl-CoA + 3-Methyl-2-oxobutanoic acid + H2O (R01213, EC 2.3.3.13). Catalysed by 2-isopropylmalate synthase: leuA (GII34_21245).
2) alpha-Isopropylmalate <=> (2R,3S)-3-Isopropylmalate. alpha-Isopropylmalate <=> 2-Isopropylmaleate + H2O (R03968, EC 4.2.1.33). Catalysed by 3-isopropylmalate/(R)-2-methylmalate dehydratase large subunit: leuC (GII34_15455); 3-isopropylmalate/(R)-2-methylmalate dehydratase small subunit: leuD (GII34_15450). Then: (2R,3S)-3-Isopropylmalate <=> 2-Isopropylmaleate + H2O (R04001, EC 4.2.1.33). Catalysed by 3-isopropylmalate/(R)-2-methylmalate dehydratase large subunit: leuC; 3-isopropylmalate/(R)-2-methylmalate dehydratase small subunit: leuD.
3) (2R,3S)-3-Isopropylmalate => 4-Methyl-2-oxopentanoate. (2R,3S)-3-Isopropylmalate + NAD+ <=> (2S)-2-Isopropyl-3-oxosuccinate + NADH + H+ (R04426, EC 1.1.1.85). Catalysed by 3-isopropylmalate dehydrogenase: GII34_13725, GII34_15500. Then: 4-Methyl-2-oxopentanoate + CO2 <=> (2S)-2-Isopropyl-3-oxosuccinate (R01652). Non-enzymatic.

Isoleucine biosynthesis, pyruvate => 2-oxobutanoate (module M00535, partly present)
1) Pyruvate => (R)-2-Methylmalate. Reaction R07399.
2) (R)-2-Methylmalate => 2-Methylmaleate. (R)-2-Methylmalate <=> 2-Methylmaleate + H2O (R03896, EC 4.2.1.35). Catalysed by 3-isopropylmalate/(R)-2-methylmalate dehydratase large subunit: leuC; 3-isopropylmalate/(R)-2-methylmalate dehydratase small subunit: leuD.
3) 2-Methylmaleate => D-erythro-3-Methylmalate. 2-Methylmaleate + H2O <=> D-erythro-3-Methylmalate (R03898, EC 4.2.1.35). Catalysed by 3-isopropylmalate/(R)-2-methylmalate dehydratase large subunit: leuC; 3-isopropylmalate/(R)-2-methylmalate dehydratase small subunit: leuD.
4) D-erythro-3-Methylmalate => 2-Oxobutanoate. 2-Oxobutanoate + CO2 + NADH + H+ <=> D-erythro-3-Methylmalate + NAD+ (R00994, EC 1.1.1.85). Catalysed by 3-isopropylmalate dehydrogenase: GII34_13725, GII34_15500.

Further reactions
* L-Threonine => 2-Oxobutanoate. L-Threonine <=> 2-Oxobutanoate + Ammonia (R00996, EC 4.3.1.19). Catalysed by threonine dehydratase: GII34_07785, ilvA (GII34_14190).
* 3-Methyl-2-oxobutanoic acid <=> L-Valine. L-Valine + Pyruvate <=> 3-Methyl-2-oxobutanoic acid + L-Alanine (R01215, EC 2.6.1.66). Catalysed by alanine-synthesizing transaminase: GII34_16760, GII34_20320.
* L-Leucine <=> 4-Methyl-2-oxopentanoate. L-Leucine + 2-Oxoglutarate <=> 4-Methyl-2-oxopentanoate + L-Glutamate (R01090, EC 2.6.1.42). Catalysed by branched-chain amino acid aminotransferase: GII34_14595.

Modules complete in this genome
* Valine/isoleucine biosynthesis, pyruvate => valine / 2-oxobutanoate => isoleucine (M00019)
* Isoleucine biosynthesis, threonine => 2-oxobutanoate => isoleucine (M00570)
* Leucine biosynthesis, 2-oxoisovalerate => 2-oxoisocaproate (M00432)
